Organism: Diversispora epigaea. Proteins placed by automatic annotation (unreviewed entries).

Member: 3-hydroxyisobutyrate dehydrogenase (EC 1.1.1.31). Genes: Glove_74g113 (A0A397JA31)
  3-hydroxy-2-methylpropanoate + NAD(+) = 2-methyl-3-oxopropanoate + NADH + H(+) [RHEA:17681]

Pathway: L-valine degradation (amino-acid degradation) in Diversispora epigaea.
